Thiamine diphosphate biosynthesis in Tolypothrix bouteillei VB521301

Class: Cofactor biosynthesis. Proteins placed by automatic annotation (unreviewed entries).

Sub-pathway: thiamine phosphate from 4-amino-2-methyl-5-diphosphomethylpyrimidine and 4-methyl-5-(2-phosphoethyl)-thiazole
Step 1 of 1: thiamine phosphate synthase (EC 2.5.1.3). Genes: thiE (DA73_0400001420, A0A0C1R7Q6)
  4-methyl-5-(2-phosphooxyethyl)-thiazole + 4-amino-2-methyl-5-(diphosphooxymethyl)pyrimidine + H(+) = thiamine phosphate + diphosphate [RHEA:22328]
  2-(2-carboxy-4-methylthiazol-5-yl)ethyl phosphate + 4-amino-2-methyl-5-(diphosphooxymethyl)pyrimidine + 2 H(+) = thiamine phosphate + CO2 + diphosphate [RHEA:47848]
  2-[(2R,5Z)-2-carboxy-4-methylthiazol-5(2H)-ylidene]ethyl phosphate + 4-amino-2-methyl-5-(diphosphooxymethyl)pyrimidine + 2 H(+) = thiamine phosphate + CO2 + diphosphate [RHEA:47844]

Sub-pathway: thiamine diphosphate from thiamine phosphate
Step 1 of 1: thiamine-phosphate kinase (EC 2.7.4.16). Genes: thiL (DA73_0400027265, A0A0C1MZG7)
  thiamine phosphate + ATP = thiamine diphosphate + ADP [RHEA:15913]

Not placed at a step:
Member: phosphomethylpyrimidine synthase (EC 4.1.99.17). Genes: thiC (DA73_0400013095, A0A0C1R3F2)
  5-amino-1-(5-phospho-beta-D-ribosyl)imidazole + S-adenosyl-L-methionine = 4-amino-2-methyl-5-(phosphooxymethyl)pyrimidine + CO + 5'-deoxyadenosine + formate + L-methionine + 3 H(+) [RHEA:24840]
Member: thiazole synthase (EC 2.8.1.10); glycine oxidase (EC 1.4.3.19). Genes: thiO (DA73_0400009720, A0A0C1R7P6)
  [ThiS sulfur-carrier protein]-C-terminal-Gly-aminoethanethioate + 2-iminoacetate + 1-deoxy-D-xylulose 5-phosphate = [ThiS sulfur-carrier protein]-C-terminal Gly-Gly + 2-[(2R,5Z)-2-carboxy-4-methylthiazol-5(2H)-ylidene]ethyl phosphate + 2 H2O + H(+) [RHEA:26297]
  glycine + O2 + H2O = glyoxylate + H2O2 + NH4(+) [RHEA:11532]
